Gluconeogenesis in Bartonella kosoyi

Class: Carbohydrate biosynthesis. Proteins placed by automatic annotation (unreviewed entries).

Member: glucose-6-phosphate isomerase (EC 5.3.1.9). Genes: pgi (D1093_02000, A0A5B9CW74)
  alpha-D-glucose 6-phosphate = beta-D-fructose 6-phosphate [RHEA:11816]
Member: triose-phosphate isomerase (EC 5.3.1.1). Genes: tpiA (D1093_05755, A0A5B9CXU3)
  D-glyceraldehyde 3-phosphate = dihydroxyacetone phosphate [RHEA:18585]
